Organism: Pantoea latae. Proteins placed by automatic annotation (unreviewed entries).

Sub-pathway: GMP from guanine
Step 1 of 1: hypoxanthine phosphoribosyltransferase (EC 2.4.2.8); xanthine phosphoribosyltransferase (EC 2.4.2.22). Genes: gpt (B2J69_18825, A0A1V9DB44)
  IMP + diphosphate = hypoxanthine + 5-phospho-alpha-D-ribose 1-diphosphate [RHEA:17973]
  GMP + diphosphate = guanine + 5-phospho-alpha-D-ribose 1-diphosphate [RHEA:25424]
  XMP + diphosphate = xanthine + 5-phospho-alpha-D-ribose 1-diphosphate [RHEA:10800]

Not placed at a step:
Member: inosine kinase (EC 2.7.1.73). Genes: gsk (B2J69_11100, A0A1V9DIA8)
  guanosine + ATP = GMP + ADP + H(+) [RHEA:27710]
  inosine + ATP = IMP + ADP + H(+) [RHEA:21140]

Pathway: GMP biosynthesis via salvage pathway (purine metabolism) in Pantoea latae.
